Organism: Reinekea forsetii. Proteins placed by automatic annotation (unreviewed entries).

Sub-pathway: AMP from ADP
Step 1 of 1: adenylate kinase (EC 2.7.4.3). Genes: adk (REIFOR_01873, A0A2K8KQJ3)
  AMP + ATP = 2 ADP [RHEA:12973]

Pathway: AMP biosynthesis via salvage pathway (purine metabolism) in Reinekea forsetii.
